dTDP-L-rhamnose biosynthesis in Ectocarpus subulatus
Subsystem of phaeogem Ectocarpus subulatus, a genome-scale metabolic model of Ectocarpus subulatus. It holds 4 reactions and 25 genes.

- dTDP-β-L-rhamnose + NADP+ ⇌ dTDP-4-dehydro-β-L-rhamnose + NADPH + H+ in the cytosol. dTDP-6-deoxy-L-mannose:NADP+ 4-oxidoreductase, encoded by EsuBft1218_11.
- dTDP-α-D-glucose → dTDP-4-dehydro-6-deoxy-α-D-glucopyranose + H2O in the cytosol. dTDPglucose 4,6-hydro-lyase, encoded by (EsuBft1218_11) or (EsuBft515_9) or (EsuBft515_10) or (EsuBft65_4).
- dTDP-4-dehydro-6-deoxy-α-D-glucopyranose → dTDP-4-dehydro-β-L-rhamnose in the cytosol. dTDP-4-dehydro-6-deoxy-D-glucose 3,5-epimerase, encoded by EsuBft1218_11.
- α-D-glucopyranose 1-phosphate ⇌ D-glucopyranose 6-phosphate in the cytosol. alpha-D-Glucose 1-phosphate 1,6-phosphomutase, encoded by (EsuBft617_8) or (EsuBft1906_4) or (EsuBft2329_4) or (EsuBft1918_2) or (EsuBft1388_2) or (EsuBft589_3) or (EsuBft1918_3) or (EsuBft617_9) or (EsuBft5218_2) or (EsuBft1918_4) or (EsuBft1918_5) or (EsuBft3354_3) or (EsuBft4898_2) or (EsuBft617_13) or (EsuBft617_12) or (EsuBft3354_2) or (EsuBft589_2) or (EsuBft442_2) or (EsuBft1918_6) or (EsuBft617_10) or (EsuBft617_11).